EMBL GEMs Myxococcus stipitatus DSM 14675: Central Metabolism
Organism: Myxococcus stipitatus DSM 14675
3 reactions and 5 genes.
The model file names no subsystems; reactions are grouped by the subsystem or pathway that their identifiers have in BiGG, VMH, KEGG or MetaCyc, so a group may be only a fragment of its pathway.

- Flavin adenine dinucleotide oxidized + Glycerol 3-phosphate -> Dihydroxyacetone phosphate + Flavin adenine dinucleotide reduced in the cytosol. Glycerol-3-phosphate dehydrogenase (FAD) (EC 1.1.99.5), encoded by WP_015353507.1.
- H+ + Nicotinamide adenine dinucleotide phosphate - reduced + Succinic semialdehyde <-> Gamma-hydroxybutyrate + Nicotinamide adenine dinucleotide phosphate in the cytosol. Gamma-hydroxybutyrate dehydrogenase (NADPH) (EC 1.1.1.-, 1.1.1.), encoded by WP_015347747.1.
- Acetoacetate + Succinyl-CoA -> Acetoacetyl-CoA + Succinate in the cytosol. 3-oxoacid CoA-transferase (Succinyl-CoA: acetoacetate) (EC 2.8.3.5), encoded by WP_015349688.1 or (WP_015349260.1 and WP_015349688.1) or (WP_015349687.1 and WP_015349688.1).

Genes: WP_015353507.1, WP_015347747.1, WP_015349688.1, WP_015349260.1, WP_015349687.1